Organism: Streptosporangium canum. Proteins placed by automatic annotation (unreviewed entries).

Sub-pathway: 2,5-dioxopentanoate from D-glucarate
Step 2 of 2: 5-dehydro-4-deoxyglucarate dehydratase (EC 4.2.1.41). Genes: SAMN05216275_103419 (A0A1I3IUB3)
  5-dehydro-4-deoxy-D-glucarate + H(+) = 2,5-dioxopentanoate + CO2 + H2O [RHEA:24608]

Pathway: D-glucarate degradation (carbohydrate acid metabolism) in Streptosporangium canum.
